Phytohormone action > signalling peptides > CRP (cysteine-rich-peptide) category > EPF/EPFL-peptide activity
Beta vulgaris, MapMan bin assignment (PLAZA 5.0)

Identifier: 11.10.2.3
Parent bin: Phytohormone action > signalling peptides > CRP (cysteine-rich-peptide) category
Child terms with annotated genes: Phytohormone action > signalling peptides > CRP (cysteine-rich-peptide) category > EPF/EPFL-peptide activity > EPF/EPFL-precursor polypeptide (5); Phytohormone action > signalling peptides > CRP (cysteine-rich-peptide) category > EPF/EPFL-peptide activity > ERF-peptide receptor (ER) (1)

Phytohormone action > signalling peptides > CRP (cysteine-rich-peptide) category > EPF/EPFL-peptide activity > EPF/EPFL-precursor polypeptide (5):
EL10Ac8g18698, EL10Ac1g01703, EL10Ac5g11605, EL10Ac9g21909, EL10Ac1g02332

Phytohormone action > signalling peptides > CRP (cysteine-rich-peptide) category > EPF/EPFL-peptide activity > ERF-peptide receptor (ER) (1):
EL10Ac2g03766
